L-threonine biosynthesis in Aliirhizobium cellulosilyticum

Class: Amino-acid biosynthesis. Proteins placed by automatic annotation (unreviewed entries).

Sub-pathway: L-threonine from L-aspartate
Step 1 of 5: aspartate kinase (EC 2.7.2.4). Genes: GGE31_004743 (A0A7W6WRV2)
  L-aspartate + ATP = 4-phospho-L-aspartate + ADP [RHEA:23776]
Step 2 of 5: aspartate-semialdehyde dehydrogenase (EC 1.2.1.11). Genes: asd (GGE31_005130, A0A7W4SVD9)
  L-aspartate 4-semialdehyde + phosphate + NADP(+) = 4-phospho-L-aspartate + NADPH + H(+) [RHEA:24284]
Step 4 of 5: homoserine kinase (EC 2.7.1.39). Genes: thrB (GGE31_002158, A0A7W6UZE6)
  L-homoserine + ATP = O-phospho-L-homoserine + ADP + H(+) [RHEA:13985]
Step 5 of 5: threonine synthase (EC 4.2.3.1). Genes: GGE31_002147 (A0A7W6Y0Y2)
  O-phospho-L-homoserine + H2O = L-threonine + phosphate [RHEA:10840]

Not placed at a step:
Other members. Genes: GGE31_000221 (A0A7W4SVZ6)
